Phosphonate and phosphinate metabolism - Burkholderia oklahomensis EO147
KEGG pathway bok00440
Organism: Burkholderia oklahomensis EO147 (Prokaryotes > Bacteria > Betaproteobacteria > Burkholderia)
Genes are placed on KEGG's reference pathway by orthology. The organism may not use every step.
Class: Metabolism > Metabolism of other amino acids

Reactions:
- Phosphoenolpyruvate <=> 3-Phosphonopyruvate (R00661, EC 5.4.2.9). Catalysed by phosphoenolpyruvate phosphomutase: aepX (DM82_4705), aepX (DM82_5468), aepX (DM82_4611).
- 3-Phosphonopyruvate => Phosphonoacetaldehyde. 3-Phosphonopyruvate <=> Phosphonoacetaldehyde + CO2 (R04053, EC 4.1.1.82). Catalysed by phosphonopyruvate decarboxylase: aepY (DM82_4610), aepY (DM82_4704).
- Phosphonoacetaldehyde => Phosphonoacetate. Phosphonoacetaldehyde + NAD+ + H2O <=> Phosphonoacetate + NADH + H+ (R04251, EC 1.2.1.-). Catalysed by phosphonoacetaldehyde dehydrogenase: phnY (DM82_4702), phnY (DM82_4424).
- Phosphonoacetate => Acetate. Phosphonoacetate + H2O <=> Acetate + Orthophosphate (R00318, EC 3.11.1.2). Catalysed by phosphonoacetate hydrolase: phnA (DM82_4423).
- Methylphosphonate => alpha-D-Ribose 1-methylphosphonate 5-triphosphate. ATP + Methylphosphonate <=> alpha-D-Ribose 1-methylphosphonate 5-triphosphate + Adenine (R10185, EC 2.7.8.37). Catalysed by alpha-D-ribose 1-methylphosphonate 5-triphosphate synthase subunit PhnL: phnL (DM82_3830); alpha-D-ribose 1-methylphosphonate 5-triphosphate synthase subunit PhnI: DM82_3827; alpha-D-ribose 1-methylphosphonate 5-triphosphate synthase subunit PhnH: phnH (DM82_3826); alpha-D-ribose 1-methylphosphonate 5-triphosphate synthase subunit PhnG: phnG (DM82_3825).
- alpha-D-Ribose 1-methylphosphonate 5-triphosphate => alpha-D-Ribose 1-methylphosphonate 5-phosphate. alpha-D-Ribose 1-methylphosphonate 5-triphosphate + H2O <=> alpha-D-Ribose 1-methylphosphonate 5-phosphate + Diphosphate (R10186, EC 3.6.1.63). Catalysed by alpha-D-ribose 1-methylphosphonate 5-triphosphate diphosphatase: DM82_3823, DM82_3831.
- alpha-D-Ribose 1-methylphosphonate 5-phosphate => Methane + alpha-D-Ribose 1,2-cyclic phosphate 5-phosphate. alpha-D-Ribose 1-methylphosphonate 5-phosphate + S-Adenosyl-L-methionine + Reduced acceptor <=> alpha-D-Ribose 1,2-cyclic phosphate 5-phosphate + Methane + L-Methionine + 5'-Deoxyadenosine + Acceptor (R10204, EC 4.7.1.1). Catalysed by alpha-D-ribose 1-methylphosphonate 5-phosphate C-P lyase: phnJ (DM82_3828).
- 2-Aminoethylphosphonate => Phosphonoacetaldehyde. 2-Aminoethylphosphonate + Pyruvate <=> Phosphonoacetaldehyde + L-Alanine (R04152, EC 2.6.1.37). Catalysed by 2-aminoethylphosphonate-pyruvate transaminase: DM82_2523, phnW (DM82_4418), DM82_4609.
- 2-Aminoethylphosphonate => (2-Amino-1-hydroxyethyl)phosphonate. 2-Aminoethylphosphonate + 2-Oxoglutarate + Oxygen <=> (2-Amino-1-hydroxyethyl)phosphonate + Succinate + CO2 (R10724, EC 1.14.11.46). Catalysed by 2-aminoethylphosphonate dioxygenase: DM82_2522.
